Organism: Oryza brachyantha
Source: MapMan bin assignment (PLAZA 5.0)

Genes assigned to this bin (1):
- LOC102704960 (uncharacterized LOC102704960)

MapMan bin: Cellular respiration > oxidative phosphorylation > cytochrome c oxidase complex > accessory assembly components > component COX16
Identifier: 2.4.5.2.4
Parent bin: Cellular respiration > oxidative phosphorylation > cytochrome c oxidase complex > accessory assembly components
